A KEGG organism pathway
Organism: Lysobacter enzymogenes M497-1 (Prokaryotes > Bacteria > other Gammaproteobacteria > Lysobacter)
Genes are placed on KEGG's reference pathway by orthology. The organism may not use every step.

## Reactions
L-Selenocysteine => L-Alanine + Hydrogen selenide. L-Selenocysteine + Reduced acceptor <=> Hydrogen selenide + L-Alanine + Acceptor (R03599, EC 4.4.1.16). Catalysed by cysteine desulfurase / selenocysteine lyase: LEN_3674.
Selenate => Adenylyl selenate. ATP + Selenate <=> Diphosphate + Adenylyl selenate (R04929, EC 2.7.7.4). Catalysed by bifunctional enzyme CysN/CysC: cysN (LEN_3688); sulfate adenylyltransferase subunit 2: cysD (LEN_3689).
Se-Methyl-L-selenocysteine => Methaneselenol. Se-Methyl-L-selenocysteine + H2O <=> Pyruvate + Ammonia + Methaneselenol (R09366, EC 4.4.1.1). Catalysed by cystathionine gamma-lyase: metB (LEN_0953).
L-Selenocysteine => L-Selenocystathionine. O-Phosphorylhomoserine + L-Selenocysteine <=> L-Selenocystathionine + Orthophosphate (R04944, EC 2.5.1.48). Catalysed by cystathionine gamma-synthase: LEN_3792.
L-Selenocystathionine => Selenohomocysteine. L-Selenocystathionine + H2O <=> Selenohomocysteine + Ammonia + Pyruvate (R04941, EC 4.4.1.13). Catalysed by cysteine-S-conjugate beta-lyase: LEN_4311.
Selenohomocysteine => L-Selenomethionine. Selenohomocysteine + 5-Methyltetrahydropteroyltri-L-glutamate <=> L-Selenomethionine + Tetrahydropteroyltri-L-glutamate (R09365, EC 2.1.1.13, 2.1.1.14). Catalysed by 5-methyltetrahydrofolate--homocysteine methyltransferase: metH (LEN_2333), LEN_2334; 5-methyltetrahydropteroyltriglutamate--homocysteine methyltransferase: metE (LEN_3984).
L-Selenomethionine => Methaneselenol. L-Selenomethionine + H2O <=> Methaneselenol + Ammonia + 2-Oxobutanoate (R04770, EC 4.4.1.1). Catalysed by cystathionine gamma-lyase: metB.
L-Selenomethionine => Selenomethionyl-tRNA(Met). ATP + L-Selenomethionine + tRNA(Met) <=> AMP + Diphosphate + Selenomethionyl-tRNA(Met) (R04773, EC 6.1.1.10). Catalysed by methionyl-tRNA synthetase: metS (LEN_1894).
L-Selenocysteine => L-Selenocystathionine. O-Succinyl-L-homoserine + L-Selenocysteine <=> L-Selenocystathionine + Succinate (R04946, EC 2.5.1.48). Catalysed by cystathionine gamma-synthase: LEN_3792.
Selenite => Hydrogen selenide. Hydrogen selenide + 3 NADP+ + 3 H2O <=> Selenite + 3 NADPH + 5 H+ (R03596, EC 1.8.1.9). Catalysed by thioredoxin reductase (NADPH): trxB (LEN_2732).
Methylselenic acid => Methaneselenol. 2 NADPH + 2 H+ + Methylselenic acid <=> 2 NADP+ + 2 H2O + Methaneselenol (R09372, EC 1.8.1.9). Catalysed by thioredoxin reductase (NADPH): trxB.

The pathway described above: Selenocompound metabolism - Lysobacter enzymogenes M497-1
KEGG pathway lem00450
Class: Metabolism > Metabolism of other amino acids
